# Protein homeostasis > ubiquitin-proteasome system > membrane-associated protein degradation > chloroplast-associated protein degradation (CHLORAD) > E3 ubiquitin protein ligase (SP1)

Organism: Gossypium hirsutum
Source: MapMan bin assignment (PLAZA 5.0)

Genes assigned to this bin (4):
- Gohir.A08G044700
- Gohir.A11G120000
- Gohir.D11G124766
- Gohir.D08G054400

Identifier: 19.2.4.3.1
Parent bin: Protein homeostasis > ubiquitin-proteasome system > membrane-associated protein degradation > chloroplast-associated protein degradation (CHLORAD)
